Glycine biosynthesis in Trinickia violacea

Class: Amino-acid biosynthesis. Proteins placed by automatic annotation (unreviewed entries).

Sub-pathway: glycine from L-serine
Step 1 of 1: glycine hydroxymethyltransferase (EC 2.1.2.1). Genes: glyA (FAZ95_18240, A0A4P8IRC7), glyA (FAZ95_30345, A0A4P8IW01), glyA (FAZ95_23275, A0A4P8IW57), glyA (FAZ95_35395, A0A4P8J364)
  (6R)-5,10-methylene-5,6,7,8-tetrahydrofolate + glycine + H2O = (6S)-5,6,7,8-tetrahydrofolate + L-serine [RHEA:15481]
